One subsystem of EMBL GEMs Bacillus solani FJAT 18043, a genome-scale metabolic model of Bacillus solani FJAT 18043: 18 reactions and 4 genes.
The model file names no subsystems; reactions are grouped by the subsystem or pathway that their identifiers have in BiGG, VMH, KEGG or MetaCyc, so a group may be only a fragment of its pathway.

1. Cadmium (+2) transport in via permease (no H+)
   Cadmium [periplasm] => Cadmium [cytosol]
   Genes: WP_053475389.1

2. Chloride transport out via proton antiport (2:1) (periplasm)
   H+ [cytosol] + 2 Chloride [periplasm] => 2 Chloride [cytosol] + H+ [periplasm]

3. Cobalt transport in via permease (no H+)
   Co2+ [periplasm] => Co2+ [cytosol]
   Genes: WP_053475389.1

4. Copper transport in via permease (no H+)
   Cu2+ [periplasm] => Cu2+ [cytosol]
   Genes: WP_053475389.1

5. Iron (II) transport via ABC system (periplasm)
   ATP [cytosol] + H2O [cytosol] + Fe2+ [periplasm] => ADP [cytosol] + Fe2+ [cytosol] + H+ [cytosol] + Phosphate [cytosol]
   Genes: WP_053478106.1

6. Iron (+2) transport in via permease (no H+)
   Fe2+ [periplasm] => Fe2+ [cytosol]
   Genes: WP_053475389.1

7. Fe-enterobactin transport via ABC system (periplasm), EC 3.6.3.34
   ATP [cytosol] + H2O [cytosol] + Fe-enterobactin [periplasm] => ADP [cytosol] + Fe-enterobactin [cytosol] + H+ [cytosol] + Phosphate [cytosol]

8. Fe-enterobactin reduction (Fe(III)-unloading)
   2 Fe-enterobactin + Reduced riboflavin => 2 Enterochelin + 2 Fe2+ + 2 H+ + Riboflavin  (cytosol)

9. Enterochelin transport (secretion periplasm)
   Enterochelin [periplasm] + H+ [periplasm] => H+ [cytosol] + Enterochelin [extracellular space]

10. Potassium transport out via proton antiport (periplasm)
   Potassium [cytosol] + H+ [periplasm] => H+ [cytosol] + Potassium [periplasm]
   Genes: WP_053474573.1

11. Magnesium (Mg+2) ABC transporter (ubtake, periplasm), EC 3.6.3.2
   ATP [cytosol] + H2O [cytosol] + Magnesium [periplasm] => ADP [cytosol] + H+ [cytosol] + Magnesium [cytosol] + Phosphate [cytosol]
   Genes: WP_053474615.1

12. Manganese transport in via permease (no H+)
   Mn2+ [periplasm] => Mn2+ [cytosol]
   Genes: WP_053475389.1

13. Sodium transport out via proton antiport (cytoplasm to periplasm)
   Sodium [cytosol] + H+ [periplasm] => H+ [cytosol] + Sodium [periplasm]
   Genes: WP_053474573.1

14. Ammonia reversible transport (periplasm)
   Ammonium [periplasm] <=> Ammonium [cytosol]
   Genes: none (spontaneous)

15. Nickle (Ni+2) transport out via proton antiport (periplasm)
   Nickel [cytosol] + H+ [periplasm] => H+ [cytosol] + Nickel [periplasm]

16. NO transport (diffusion)
   Nitric oxide [periplasm] <=> Nitric oxide [cytosol]
   Genes: none (spontaneous)

17. Sulfate transport in via proton symport (periplasm to cytoplasm)
   H+ [periplasm] + Sulfate [periplasm] => H+ [cytosol] + Sulfate [cytosol]

18. Zinc transport in via permease (no H+)
   Zinc [periplasm] => Zinc [cytosol]
   Genes: WP_053475389.1

Subsystem: Inorganic Ion Transport and Metabolism